Tetrahydrofolate biosynthesis in Rhizobium skierniewicense

Class: Cofactor biosynthesis. Proteins placed by automatic annotation (unreviewed entries).

Sub-pathway: 2-amino-4-hydroxy-6-hydroxymethyl-7,8-dihydropteridine diphosphate from 7,8-dihydroneopterin triphosphate
Step 3 of 4: dihydroneopterin aldolase (EC 4.1.2.25). Genes: GGQ73_003827 (A0A7W6G3R3)
  7,8-dihydroneopterin = 6-hydroxymethyl-7,8-dihydropterin + glycolaldehyde [RHEA:10540]

Sub-pathway: 7,8-dihydrofolate from 2-amino-4-hydroxy-6-hydroxymethyl-7,8-dihydropteridine diphosphate and 4-aminobenzoate
Step 2 of 2: tetrahydrofolate synthase (EC 6.3.2.17). Genes: GGQ73_002486 (A0A7W6G1Y9)
  (6S)-5,6,7,8-tetrahydrofolyl-(gamma-L-Glu)(n) + L-glutamate + ATP = (6S)-5,6,7,8-tetrahydrofolyl-(gamma-L-Glu)(n+1) + ADP + phosphate + H(+) [RHEA:10580]

Sub-pathway: 5,6,7,8-tetrahydrofolate from 7,8-dihydrofolate
Step 1 of 1: dihydrofolate reductase (EC 1.5.1.3). Genes: GGQ73_001739 (A0A7W6C7J4)
  (6S)-5,6,7,8-tetrahydrofolate + NADP(+) = 7,8-dihydrofolate + NADPH + H(+) [RHEA:15009]

Not placed at a step:
Other members. Genes: GGQ73_003826 (A0A7W6G344)
